Cobalamine/B12 biosynthesis in Sporomusa termitida DSM 4440

Genome GCF_007641255.1 (Negativicutes); 21 of 24 orthologous groups present.

- CysG, Uroporphyrinogen-III C-methyltransferase (COG0007; EC 2.1.1.107): SPTER_RS20620 (WP_144352117.1, 505 aa)
- CobF, Precorrin-2 methylase (COG2243; EC 2.1.1.130): SPTER_RS21090 (WP_144352197.1, 240 aa)
- CobJ, Precorrin-3B methylase (COG1010; EC 2.1.1.131): SPTER_RS08310 (WP_246105608.1, 229 aa)
- CobM, Precorrin-4 methylase (COG2875; EC 2.1.1.133;EC 2.1.1.271): SPTER_RS08300 (WP_144349975.1, 254 aa)
- CobK, Precorrin-6x reductase (COG2099; EC 1.3.1.54): SPTER_RS08315 (WP_144349978.1, 258 aa)
- CobL, Precorrin-6B methylase 1 (COG2241; EC 2.1.1.132): SPTER_RS08290 (WP_144349973.1, 208 aa)
- CobL, Precorrin-6B methylase 2 (COG2242; EC 2.1.1.132): SPTER_RS08295 (WP_144349974.1, 193 aa)
- CobH, Precorrin-8X methylmutase CbiC/CobH (COG2082; EC 5.4.99.61): SPTER_RS08320 (WP_144349979.1, 208 aa)
- CobB, Cobyrinic acid a,c-diamide synthase (COG1797; EC 6.3.5.9;EC6.3.5.11): SPTER_RS08325 (WP_144349980.1, 468 aa)
- CobN, Cobalamin biosynthesis protein CobN, Mg-chelatase (COG1429; EC 6.6.1.2): SPTER_RS01660 (WP_144348767.1, 1238 aa), SPTER_RS01715 (WP_144348777.1, 1241 aa), SPTER_RS01725 (WP_144348779.1, 779 aa), SPTER_RS01730 (WP_144348780.1, 503 aa), SPTER_RS05110 (WP_144349339.1, 1238 aa)
- BtuR, ATP:corrinoid adenosyltransferase (COG2109; EC 2.5.1.17): SPTER_RS01850 (WP_144348802.1, 177 aa)
- PduO, Cob(II)alamin adenosyltransferase (COG2096; EC 2.5.1.17): SPTER_RS10080 (WP_144350299.1, 172 aa)
- CobQ, Cobyric acid synthase (COG1492; EC 6.3.5.10): SPTER_RS08335 (WP_144349982.1, 510 aa)
- CbiB, Cobalamin biosynthesis protein CobD/CbiB (COG1270; EC 6.3.1.10): SPTER_RS08340 (WP_144349983.1, 316 aa)
- CobU, Adenosyl cobinamide kinase/adenosyl cobinamide phosphate guanylyltransferase (COG2087; EC 2.7.7.62;EC 2.7.1.156): SPTER_RS08330 (WP_144349981.1, 193 aa)
- CobS, Cobalamin synthase CobS (adenosylcobinamide-GDP ribazoletransferase) (COG0368; EC 2.7.8.26): SPTER_RS08345 (WP_144349984.1, 241 aa)
- CbiK, Cobalamin biosynthesis protein CbiK, Co2+ chelatase (COG4822; EC 4.99.1.3): SPTER_RS01645 (WP_144348764.1, 310 aa), SPTER_RS01790 (WP_144348791.1, 296 aa), SPTER_RS20435 (WP_144352085.1, 279 aa)
- CbiG, Cobalt-precorrin 5A hydrolase (COG2073; EC 3.7.1.12): SPTER_RS08305 (WP_144349976.1, 357 aa)
- CbiD, Cobalt-precorrin-5B methyltransferase (COG1903; EC 2.1.1.195): SPTER_RS08285 (WP_144352813.1, 362 aa)
- CobT, NaMN:DMB phosphoribosyltransferase (COG2038; EC 2.4.2.21): SPTER_RS18345 (WP_144351711.1, 346 aa), SPTER_RS18350 (WP_144351712.1, 346 aa)
- CbiZ, Adenosylcobinamide hydrolase (COG1865; EC 3.5.1.90): SPTER_RS01675 (WP_144348770.1, 369 aa), SPTER_RS01765 (WP_246105440.1, 385 aa)
Not found in this genome: CobT2 (COG4547), CobY (COG2266), SirB (COG2138)
